# Integrated stress response (ISR) signaling pathway - Panthera leo (lion)
KEGG pathway plez04156
Organism: Panthera leo (lion) (Eukaryotes > Animals > Mammals > Carnivora)
Derived from the reference map by orthology, which does not show that the pathway is active here.
Class: Cellular Processes > Cell growth and death

## Genes
EIF2S1 (122222846): translation initiation factor 2 subunit 1 [K03237]
EIF2S2 (122215643): translation initiation factor 2 subunit 2 [K03238]
EIF2B1 (122203469): translation initiation factor eIF-2B subunit alpha [K03239]
EIF2B5 (122230001): translation initiation factor eIF-2B subunit epsilon [K03240]
EIF2B3 (122226915): translation initiation factor eIF-2B subunit gamma [K03241]
122212649: translation initiation factor 2 subunit 3 [K03242]
EIF2B4 (122216495): translation initiation factor eIF-2B subunit delta [K03680]
EIF2B2 (122222945): translation initiation factor eIF-2B subunit beta [K03754]
HSPA9 (122218248): molecular chaperone DnaK [K04043]
HSP90AB1 (122219969): molecular chaperone HtpG [K04079]
HSP90AA1 (122223144): molecular chaperone HtpG [K04079]
ATF4 (122225150): cyclic AMP-dependent transcription factor ATF-4 [K04374]
DDIT3 (122224739): DNA damage-inducible transcript 3 [K04452]
122199804: tumor necrosis factor receptor superfamily member 10A/B [K04722]
PPP1CA (122199565): (RefSeq) serine/threonine-protein phosphatase PP1-alpha catalytic subunit [K06269; EC 3.1.3.16]
PPP1CC (122203189): (RefSeq) serine/threonine-protein phosphatase PP1-gamma catalytic subunit [K06269; EC 3.1.3.16]
PPP1CB (122216474): (RefSeq) serine/threonine-protein phosphatase PP1-beta catalytic subunit [K06269; EC 3.1.3.16]
MTOR (122228743): serine/threonine-protein kinase mTOR [K07203; EC 2.7.11.1]
RPTOR (122205908): regulatory associated protein of mTOR [K07204]
CHAC2 (122216051): glutathione-specific gamma-glutamylcyclotransferase [K07232; EC 4.3.2.7]
CHAC1 (122222172): glutathione-specific gamma-glutamylcyclotransferase [K07232; EC 4.3.2.7]
MLST8 (122210060): target of rapamycin complex subunit LST8 [K08266]
DDIT4 (122201976): DNA-damage-inducible transcript 4 [K08270]
GABARAP (122206625): GABA(A) receptor-associated protein [K08341]
GABARAPL2 (122207785): GABA(A) receptor-associated protein [K08341]
GABARAPL1 (122224239): GABA(A) receptor-associated protein [K08341]
LONP1 (122213813): ATP-dependent Lon protease [K08675; EC 3.4.21.53]
EIF2AK3 (122216307): eukaryotic translation initiation factor 2-alpha kinase 3 [K08860; EC 2.7.11.1]
HSPA5 (122204383): endoplasmic reticulum chaperone BiP [K09490; EC 5.6.1.10]
PMAIP1 (122203415): phorbol-12-myristate-13-acetate-induced protein 1 [K10131]
BBC3 (122208667): Bcl-2-binding component 3 [K10132]
TELO2 (122210328): telomere length regulation protein [K11137]
PPP1R15A (122208642): protein phosphatase 1 regulatory subunit 15A [K14019]
AKT1S1 (122208032): proline-rich AKT1 substrate 1 [K16184]
EIF2AK1 (122210070): eukaryotic translation initiation factor 2-alpha kinase 1 [K16194; EC 2.7.11.1]
EIF2AK2 (122216421): eukaryotic translation initiation factor 2-alpha kinase 2 [K16195; EC 2.7.11.1]
EIF2AK4 (122222200): eukaryotic translation initiation factor 2-alpha kinase 4 [K16196; EC 2.7.11.1]
PPP1R15B (122211593): protein phosphatase 1 regulatory subunit 15B [K17558]
TRIB3 (122214938): tribbles homolog 3 [K19518]
GRB10 (122205538): growth factor receptor-bound protein 10 [K20064]
DEPTOR (122210555): DEP domain-containing mTOR-interacting protein [K20402]
TTI1 (122215564): TELO2-interacting protein 1 [K20403]
FGF21 (122208967): fibroblast growth factor 21 [K22429]
CHCHD2 (122209429): coiled-coil-helix-coiled-coil-helix domain-containing protein 2 [K22758]
CHCHD10 (122204145): coiled-coil-helix-coiled-coil-helix domain-containing protein 10 [K22759]
OMA1 (122227362): metalloendopeptidase OMA1, mitochondrial [K23010; EC 3.4.24.-]
